One subsystem of EMBL GEMs Fulvimarina manganoxydans CGMCC 1 10972, a genome-scale metabolic model of Fulvimarina manganoxydans CGMCC 1 10972: 3 reactions and 4 genes.
The model file names no subsystems; reactions are grouped by the subsystem or pathway that their identifiers have in BiGG, VMH, KEGG or MetaCyc, so a group may be only a fragment of its pathway.

1. Dehydrogluconokinase, EC 2.7.1.13
   ATP + 2 H+ + 2-Dehydro-D-gluconate => ADP + 6-Phospho-2-dehydro-D-gluconate  (cytosol)
   Genes: WP_084411238.1

2. Phosphogluconate 2 dehydrogenase, EC 1.1.1.43
   Nicotinamide adenine dinucleotide phosphate - reduced + 6-Phospho-2-dehydro-D-gluconate <=> 6-Phospho-D-gluconate + 2 H+ + Nicotinamide adenine dinucleotide phosphate  (cytosol)
   Genes: WP_084409276.1

3. GADktpp, EC 1.1.99.3
   Flavin adenine dinucleotide oxidized [cytosol] + D-Gluconate [periplasm] <=> Flavin adenine dinucleotide reduced [cytosol] + 2-Dehydro-D-gluconate [periplasm]
   Genes: WP_084408801.1 and WP_084410602.1

Subsystem: Glycolysis